Pathway: Pantothenate and CoA biosynthesis - Massilia antarctica
KEGG pathway manc00770
Organism: Massilia antarctica (Prokaryotes > Bacteria > Betaproteobacteria > Massilia)
Derived from the reference map by orthology, which does not show that the pathway is active here.
Class: Metabolism > Metabolism of cofactors and vitamins

[Coenzyme A biosynthesis, pantothenate => CoA (module M00120, complete in this genome)]
1. Pantothenate => D-4'-Phosphopantothenate. ATP + Pantothenate <=> ADP + D-4'-Phosphopantothenate (R03018, EC 2.7.1.33). Catalysed by type III pantothenate kinase: IV454_12900.
2. D-4'-Phosphopantothenate => (R)-4'-Phosphopantothenoyl-L-cysteine. CTP + D-4'-Phosphopantothenate + L-Cysteine <=> CMP + Diphosphate + (R)-4'-Phosphopantothenoyl-L-cysteine (R04231, EC 6.3.2.5). Catalysed by phosphopantothenoylcysteine decarboxylase / phosphopantothenate---cysteine ligase: coaBC (IV454_01145).
3. (R)-4'-Phosphopantothenoyl-L-cysteine => Pantetheine 4'-phosphate. (R)-4'-Phosphopantothenoyl-L-cysteine <=> Pantetheine 4'-phosphate + CO2 (R03269, EC 4.1.1.36). Catalysed by phosphopantothenoylcysteine decarboxylase / phosphopantothenate---cysteine ligase: coaBC.
4. Pantetheine 4'-phosphate <=> Dephospho-CoA. ATP + Pantetheine 4'-phosphate <=> Diphosphate + Dephospho-CoA (R03035, EC 2.7.7.3). Catalysed by pantetheine-phosphate adenylyltransferase: coaD (IV454_08025).
5. Dephospho-CoA => CoA. ATP + Dephospho-CoA <=> ADP + CoA (R00130, EC 2.7.1.24). Catalysed by dephospho-CoA kinase: coaE (IV454_13045), IV454_14105.

[Pyrimidine degradation, uracil => beta-alanine, thymine => 3-aminoisobutanoate (module M00046, complete in this genome)]
1. Uracil <=> 5,6-Dihydrouracil. 5,6-Dihydrouracil + NAD+ <=> Uracil + NADH + H+ (R00977, EC 1.3.1.1). Catalysed by dihydropyrimidine dehydrogenase (NAD+) subunit PreT: IV454_14400; dihydropyrimidine dehydrogenase (NAD+) subunit PreA: preA (IV454_14405).
2. 5,6-Dihydrouracil => 3-Ureidopropionate. 5,6-Dihydrouracil + H2O <=> 3-Ureidopropionate (R02269, EC 3.5.2.2). Catalysed by dihydropyrimidinase: hydA (IV454_14415).
3. 3-Ureidopropionate => beta-Alanine. 3-Ureidopropionate + H2O <=> beta-Alanine + CO2 + Ammonia (R00905, EC 3.5.1.6). Catalysed by beta-ureidopropionase / N-carbamoyl-L-amino-acid hydrolase: IV454_14420, IV454_14430.
4. New starting compound: Thymine => (R)-5,6-Dihydrothymine. (R)-5,6-Dihydrothymine + NAD+ <=> Thymine + NADH + H+ (R11026, EC 1.3.1.1). Catalysed by dihydropyrimidine dehydrogenase (NAD+) subunit PreT: IV454_14400; dihydropyrimidine dehydrogenase (NAD+) subunit PreA: preA.
5. (R)-5,6-Dihydrothymine => (R)-3-Ureidoisobutyrate. (R)-5,6-Dihydrothymine + H2O <=> (R)-3-Ureidoisobutyrate (R03055, EC 3.5.2.2). Catalysed by dihydropyrimidinase: hydA.
6. (R)-3-Ureidoisobutyrate => (R)-3-Amino-2-methylpropanoate. (R)-3-Ureidoisobutyrate + H2O <=> (R)-3-Amino-2-methylpropanoate + CO2 + Ammonia (R04666, EC 3.5.1.6). Catalysed by beta-ureidopropionase / N-carbamoyl-L-amino-acid hydrolase: IV454_14420, IV454_14430.

[Pantothenate biosynthesis, valine/L-aspartate => pantothenate (module M00119, partly present)]
1. L-Valine <=> 3-Methyl-2-oxobutanoic acid. L-Valine + 2-Oxoglutarate <=> 3-Methyl-2-oxobutanoic acid + L-Glutamate (R01214, EC 2.6.1.42). Catalysed by branched-chain amino acid aminotransferase: IV454_29690.
2. 3-Methyl-2-oxobutanoic acid => 2-Dehydropantoate. 5,10-Methylenetetrahydrofolate + 3-Methyl-2-oxobutanoic acid + H2O <=> Tetrahydrofolate + 2-Dehydropantoate (R01226, EC 2.1.2.11). Catalysed by 3-methyl-2-oxobutanoate hydroxymethyltransferase: panB (IV454_04575).
3. 2-Dehydropantoate <=> (R)-Pantoate. Reaction R02472. No gene is listed for this step.
4. New starting compound: L-Aspartate => beta-Alanine. Reaction R00489. No gene is listed for this step.
5. (R)-Pantoate + beta-Alanine => Pantothenate. ATP + (R)-Pantoate + beta-Alanine <=> AMP + Diphosphate + Pantothenate (R02473, EC 6.3.2.1). Catalysed by pantoate--beta-alanine ligase: IV454_18055.

[Further reactions]
- 3-Aminopropanal => beta-Alanine. 3-Aminopropanal + NAD+ + H2O <=> beta-Alanine + NADH + H+ (R00904, EC 1.2.1.3). Catalysed by aldehyde dehydrogenase (NAD+): IV454_14305.
- CoA + Apo-[acyl-carrier protein] => Acyl-carrier protein + Adenosine 3',5'-bisphosphate. CoA + Apo-[acyl-carrier protein] <=> Adenosine 3',5'-bisphosphate + Acyl-carrier protein (R01625, EC 2.7.8.7, 2.7.8.-). Catalysed by holo-[acyl-carrier protein] synthase: IV454_18505; 4'-phosphopantetheinyl transferase: IV454_23655.
- Acyl-carrier protein => Pantetheine 4'-phosphate + Apo-[acyl-carrier protein]. Acyl-carrier protein + H2O <=> Pantetheine 4'-phosphate + Apo-[acyl-carrier protein] (R01623, EC 3.1.4.14). Catalysed by acyl carrier protein phosphodiesterase: IV454_23120.
- Pyruvate => (S)-2-Acetolactate. (S)-2-Acetolactate + CO2 <=> 2 Pyruvate (R00226, EC 2.2.1.6). Catalysed by acetolactate synthase I/II/III large subunit: IV454_13920, IV454_30910; acetolactate synthase I/III small subunit: ilvN (IV454_30905).
- (S)-2-Acetolactate => (R)-2,3-Dihydroxy-3-methylbutanoate. (R)-2,3-Dihydroxy-3-methylbutanoate + NADP+ <=> (S)-2-Acetolactate + NADPH + H+ (R04439, EC 1.1.1.86). Catalysed by ketol-acid reductoisomerase: ilvC (IV454_30900).
- (R)-2,3-Dihydroxy-3-methylbutanoate => 3-Methyl-2-oxobutanoic acid. (R)-2,3-Dihydroxy-3-methylbutanoate <=> 3-Methyl-2-oxobutanoic acid + H2O (R04441, EC 4.2.1.9). Catalysed by dihydroxy-acid dehydratase: ilvD (IV454_01685).
- Pantetheine => Pantetheine 4'-phosphate. ATP + Pantetheine <=> ADP + Pantetheine 4'-phosphate (R02971, EC 2.7.1.33). Catalysed by type III pantothenate kinase: IV454_12900.
- N-((R)-Pantothenoyl)-L-cysteine => (R)-4'-Phosphopantothenoyl-L-cysteine. ATP + N-((R)-Pantothenoyl)-L-cysteine <=> ADP + (R)-4'-Phosphopantothenoyl-L-cysteine (R04391, EC 2.7.1.33). Catalysed by type III pantothenate kinase: IV454_12900.

[Modules complete in this genome]
- Valine/isoleucine biosynthesis, pyruvate => valine / 2-oxobutanoate => isoleucine (M00019)
- Pyrimidine degradation, uracil => beta-alanine, thymine => 3-aminoisobutanoate (M00046)
- Coenzyme A biosynthesis, pantothenate => CoA (M00120)
